Organism: Danio rerio

Ligands in cell-cell communication lists:
- svep1 (Sushi, von Willebrand factor type A, EGF and pentraxin domain-containing protein 1): listed by ConnectomeDB2025; inferred from the human pair; PMID 1386409

Receptor: asgr1b